Glyoxylate and dicarboxylate metabolism - Latimeria chalumnae (coelacanth)
KEGG pathway lcm00630
Organism: Latimeria chalumnae (coelacanth) (Eukaryotes > Animals > Fishes > Coelacanthiformes)
The steps and any description are KEGG's general ones. This genome's genes are matched to them by orthology.
Class: Metabolism > Carbohydrate metabolism

Propanoyl-CoA metabolism, propanoyl-CoA => succinyl-CoA (module M00741, complete in this genome)
1) Propanoyl-CoA => (S)-Methylmalonyl-CoA. ATP + Propanoyl-CoA + HCO3- <=> ADP + Orthophosphate + (S)-Methylmalonyl-CoA (R01859, EC 6.4.1.3). Catalysed by propionyl-CoA carboxylase alpha subunit: PCCA (102353895); propionyl-CoA carboxylase beta subunit: PCCB (102364951).
2) (S)-Methylmalonyl-CoA => (R)-Methylmalonyl-CoA. (R)-Methylmalonyl-CoA <=> (S)-Methylmalonyl-CoA (R02765, EC 5.1.99.1). Catalysed by methylmalonyl-CoA/ethylmalonyl-CoA epimerase: MCEE (102358100).
3) (R)-Methylmalonyl-CoA <=> Succinyl-CoA (R00833, EC 5.4.99.2). Catalysed by methylmalonyl-CoA mutase: MMUT (102348247).

Photorespiration (module M00532, partly present)
1) D-Ribulose 1,5-bisphosphate => 2-Phosphoglycolate + 3-Phospho-D-glycerate. Reaction R03140. No gene is listed for this step.
2) 2-Phosphoglycolate => Glycolate. 2-Phosphoglycolate + H2O <=> Glycolate + Orthophosphate (R01334, EC 3.1.3.18). Catalysed by phosphoglycolate phosphatase: PGP (102367226).
3) Glycolate + Oxygen <=> Glyoxylate + Hydrogen peroxide (R00475, EC 1.1.3.15). Catalysed by (S)-2-hydroxy-acid oxidase: HAO1 (102364087), HAO2 (102363524).
4) Hydrogen peroxide => Oxygen. 2 Hydrogen peroxide <=> Oxygen + 2 H2O (R00009, EC 1.11.1.6). Catalysed by catalase: CAT (102347899).
5) From the product of step 3: Glyoxylate + L-Glutamate => 2-Oxoglutarate + Glycine. Glycine + 2-Oxoglutarate <=> Glyoxylate + L-Glutamate (R00372, EC 2.6.1.44). Catalysed by alanine-glyoxylate transaminase / serine-glyoxylate transaminase / serine-pyruvate transaminase: AGXT (102364803).
Alternative to step 5: Glyoxylate => Glycine. L-Alanine + Glyoxylate <=> Pyruvate + Glycine (R00369, EC 2.6.1.44). Catalysed by alanine-glyoxylate transaminase / serine-glyoxylate transaminase / serine-pyruvate transaminase: AGXT.
6) Glycine => L-Serine. 5,10-Methylenetetrahydrofolate + Glycine + H2O <=> Tetrahydrofolate + L-Serine (R00945, EC 2.1.2.1). Catalysed by glycine hydroxymethyltransferase: SHMT2 (102355076), SHMT1 (102353118).
7) L-Serine + Glyoxylate <=> Hydroxypyruvate + Glycine (R00588, EC 2.6.1.45). Catalysed by alanine-glyoxylate transaminase / serine-glyoxylate transaminase / serine-pyruvate transaminase: AGXT.
8) Hydroxypyruvate => D-Glycerate. D-Glycerate + NAD+ <=> Hydroxypyruvate + NADH + H+ (R01388, EC 1.1.1.81). Catalysed by glyoxylate/hydroxypyruvate reductase: 102348917, 102347981, 102349186. Alternatively: D-Glycerate + NADP+ <=> Hydroxypyruvate + NADPH + H+ (R01392, EC 1.1.1.79, 1.1.1.81). Catalysed by glyoxylate/hydroxypyruvate reductase: 102348917, 102347981, 102349186.
9) D-Glycerate => 3-Phospho-D-glycerate. Reaction R01514. No gene is listed for this step.
10) From the product of step 7: Glycine => Ammonia. Glycine + Tetrahydrofolate + NAD+ <=> 5,10-Methylenetetrahydrofolate + Ammonia + CO2 + NADH + H+ (R01221, EC 1.4.1.27). Catalysed by glycine cleavage system P protein (glycine dehydrogenase): GLDC (102355395); dihydrolipoyl dehydrogenase: DLDH (102356534); glycine cleavage system T protein (aminomethyltransferase): AMT (102365617); glycine cleavage system H protein: GCSH (102363238).

Glyoxylate cycle (module M00012, partly present)
1) Acetyl-CoA + Oxaloacetate <=> Citrate. Citrate + CoA <=> Acetyl-CoA + H2O + Oxaloacetate (R00351, EC 2.3.3.1). Catalysed by citrate synthase: CS (102345608).
2) Citrate <=> cis-Aconitate. Citrate <=> cis-Aconitate + H2O (R01325, EC 4.2.1.3). Catalysed by aconitate hydratase: ACO2 (102357273), ACO1 (102346708).
3) cis-Aconitate <=> Isocitrate. Isocitrate <=> cis-Aconitate + H2O (R01900, EC 4.2.1.3). Catalysed by aconitate hydratase: ACO2, ACO1.
4) Isocitrate => Glyoxylate. Reaction R00479. No gene is listed for this step.
5) Acetyl-CoA + Glyoxylate => (S)-Malate. Reaction R00472 or R00473 then R10612. No gene is listed for this step.
6) (S)-Malate <=> Oxaloacetate. (S)-Malate + NAD+ <=> Oxaloacetate + NADH + H+ (R00342, EC 1.1.1.37). Catalysed by malate dehydrogenase: MDH1AB (102357680); malate dehydrogenase: MDH2 (102351122).

Further reactions
Acetyl-CoA => Acetoacetyl-CoA. 2 Acetyl-CoA <=> CoA + Acetoacetyl-CoA (R00238, EC 2.3.1.9). Catalysed by acetyl-CoA C-acetyltransferase: ACAT2 (102350451), ACAT1 (102347383).
(2S)-Ethylmalonyl-CoA <=> (2R)-Ethylmalonyl-CoA (R09979, EC 5.1.99.1). Catalysed by methylmalonyl-CoA/ethylmalonyl-CoA epimerase: MCEE.
Glycolate <=> Glyoxylate. Glycolate + NADP+ <=> Glyoxylate + NADPH + H+ (R00465, EC 1.1.1.79). Catalysed by glyoxylate/hydroxypyruvate reductase: 102348917, 102347981, 102349186.
L-Glutamate => L-Glutamine. ATP + L-Glutamate + Ammonia <=> ADP + Orthophosphate + L-Glutamine (R00253, EC 6.3.1.2). Catalysed by glutamine synthetase: GLUL (102361837), 102357685.
Hydroxypyruvate <=> 2-Hydroxy-3-oxopropanoate (R01394, EC 5.3.1.22). Catalysed by hydroxypyruvate isomerase: HYI (102365693).
D-Glycerate => 2-Phospho-D-glycerate. D-Glycerate + ATP <=> 2-Phospho-D-glycerate + ADP (R08572, EC 2.7.1.165). Catalysed by glycerate 2-kinase: GLYCTK (102347757).
Acetate => Acetyl-CoA. ATP + Acetate + CoA <=> AMP + Diphosphate + Acetyl-CoA (R00235, EC 6.2.1.1). Catalysed by acetyl-CoA synthetase: 102357659, ACSS2 (102347386), ACSS1 (102355857), ACSS2L (102353049).
4-Hydroxy-2-oxoglutarate <=> Pyruvate + Glyoxylate (R00470, EC 4.1.3.16). Catalysed by 4-hydroxy-2-oxoglutarate aldolase: HOGA1 (102362318).
N-Formylderivatives => Formate. L-Formylkynurenine + H2O <=> Formate + L-Kynurenine (R01959, EC 3.5.1.9). Catalysed by arylformamidase: AFMID (102347585).

Compounds on the reference map, across all species
Oxygen; CO2; Ammonia; Pyruvate; Acetyl-CoA; L-Glutamate; 2-Oxoglutarate; Hydrogen peroxide; Acetate; Oxaloacetate; Glycine; Succinate; Glyoxylate; Formate; L-Glutamine; L-Serine; Succinyl-CoA; Propanoyl-CoA; Glycerone phosphate; Butanoyl-CoA; (S)-Malate; Citrate; Glycolate; Hydroxypyruvate; 3-Phospho-D-glycerate; Oxalate; D-Glycerate; Glycolaldehyde; Isocitrate; Oxalyl-CoA; Acetoacetyl-CoA; cis-Aconitate; meso-Tartaric acid; 2-Phospho-D-glycerate; (S)-Methylmalonyl-CoA; Formyl-CoA; Crotonoyl-CoA; Pentanoyl-CoA; (R,R)-Tartaric acid; Dihydroxyfumarate; 2-Phosphoglycolate; 4-Hydroxy-2-oxoglutarate; 2-Hydroxy-3-oxopropanoate; D-Ribulose 1,5-bisphosphate; (R)-Methylmalonyl-CoA; Ethylene glycol; Mesaconate; 3-Ethylmalate; 3-Oxalomalate; 3-Propylmalate; Formyl phosphate; 2-Hydroxy-3-oxoadipate; 2-Hydroxy-3-oxosuccinate; trans-2,3-Epoxysuccinate; (R)-3-Hydroxybutanoyl-CoA; L-threo-3-Methylaspartate; L-Malyl-CoA; L-erythro-3-Methylmalyl-CoA; 2-Methylfumaryl-CoA; N-Formylderivatives; (2S)-Ethylmalonyl-CoA; (2S)-Methylsuccinyl-CoA; (2R)-Ethylmalonyl-CoA; D-Ribulose 1-phosphate

Modules complete in this genome
Propanoyl-CoA metabolism, propanoyl-CoA => succinyl-CoA (M00741)
Glycine cleavage system (M00621)

Related pathways
Glycolysis / Gluconeogenesis; Citrate cycle (TCA cycle); Pentose phosphate pathway; Ascorbate and aldarate metabolism; Fatty acid degradation; Purine metabolism; Alanine, aspartate and glutamate metabolism; Glycine, serine and threonine metabolism; Pyruvate metabolism; Vitamin B6 metabolism; Nitrogen metabolism
